Organism: Cupriavidus cauae. Proteins placed by automatic annotation (unreviewed entries).

Sub-pathway: L-homocysteine from S-adenosyl-L-homocysteine
Step 1 of 1: adenosylhomocysteinase (EC 3.13.2.1). Genes: ahcY (F1599_08620, A0A5M8AY38)
  S-adenosyl-L-homocysteine + H2O = L-homocysteine + adenosine [RHEA:21708]

Pathway: L-homocysteine biosynthesis (amino-acid biosynthesis) in Cupriavidus cauae.
